MapMan bin: Nutrient uptake > nitrogen assimilation > ammonium assimilation > glutamine synthetase activities > cytosolic glutamine synthetase (GLN1)
Species: Punica granatum
Database: MapMan bin assignment (PLAZA 5.0)
Identifier: 25.1.4.1.1
Parent bin: Nutrient uptake > nitrogen assimilation > ammonium assimilation > glutamine synthetase activities

Genes assigned to this bin (3):
- PGR042G1698
- PGR083G0777
- PGR142G2719
